MapMan bin: Photosynthesis > carbon dioxide-bicarbonate interconversion > alpha-type carbonic anhydrase
Species: Lotus japonicus
Database: MapMan bin assignment (MapMan store resource 543)
Identifier: 1.5.1
Parent bin: Photosynthesis > carbon dioxide-bicarbonate interconversion

Genes assigned to this bin (5):
- lotjagi1g1v0670000
- lotjagi3g1v0488800
- lotjagi5g1v0083400
- lotjagi5g1v0095500
- lotjagi5g1v0084500
